Organism: Calamus simplicifolius
Source: MapMan bin assignment (PLAZA 5.0)

Genes assigned to this bin (1):
- CALSI_Maker00042046

MapMan bin: Protein homeostasis > protein quality control > ER Quality Control (ERQC) machinery > BiP chaperone system > co-chaperone (ERdj7)
Identifier: 19.1.1.2.4
Parent bin: Protein homeostasis > protein quality control > ER Quality Control (ERQC) machinery > BiP chaperone system
